Methionine and cysteine metabolism in Stobaculum longum ACC2
Subsystem of AGORA2 Stobaculum longum ACC2, a genome-scale metabolic model of Stobaculum longum ACC2, version 2.01. It holds 13 reactions and 13 genes.
Reactions are grouped by the subsystem they have in other AGORA2 strains.

1. O-acetylhomoserine (thiol)-lyase (AHSERL2), EC 2.5.1.49
   O-Acetyl-L-homoserine + Hydrogen sulfide => Acetate + H+ + L-homocysteine  (cytoplasm)
   Genes: HMPREF9623_RS04940

2. O-Acetyl-L-homoserine acetate-lyase (AHSERL3), EC 2.5.1.49
   O-Acetyl-L-homoserine + Reduced thioredoxin + thiosulfate(2-) <=> Acetate + H+ + L-homocysteine + Sulfite + Oxidized thioredoxin  (cytoplasm)
   Genes: HMPREF9623_RS04940

3. cysteine synthase (Thiosulfate) (CYSS3r), EC 2.5.1.47
   O-Acetyl-L-serine + Reduced thioredoxin + thiosulfate(2-) <=> Acetate + L-cysteine + H+ + Sulfite + Oxidized thioredoxin  (cytoplasm)
   Genes: HMPREF9623_RS03785

4. 5-MethyltetrahydrofolateL-homocysteine S-methyltransferase (METSr), EC 2.1.1.13
   5-Methyltetrahydrofolate + L-homocysteine <=> H+ + L-methionine + 5,6,7,8-Tetrahydrofolate  (cytoplasm)
   Genes: HMPREF9623_RS01920 or HMPREF9623_RS01925

5. Methionine Adenosyltransferase (METAT), EC 2.5.1.6
   ATP + H2O + L-methionine => S-Adenosyl-L-methionine + phosphate + Diphosphate  (cytoplasm)
   Genes: HMPREF9623_RS08295

6. S-Adenosyl-L-methionine DNA cytosine-5--methyltransferase (AMETDNAMT)
   S-Adenosyl-L-methionine + DNA cytosine => S-Adenosyl-L-homocysteine + DNA 5-methylcytosine + H+  (cytoplasm)
   Genes: HMPREF9623_RS07730

7. S-adenosylhomocysteine nucleosidase reversible (AHCYSNS_r), EC 3.2.2.9
   S-Adenosyl-L-homocysteine + H2O <=> Adenine + S-Ribosyl-L-homocysteine  (cytoplasm)
   Genes: (HMPREF9623_RS10510 or HMPREF9623_RS04825) and (HMPREF9623_RS04825 or HMPREF9623_RS10510)

8. S-ribosylhomocysteine cleavage enzyme (RHCCE), EC 4.4.1.21
   S-Ribosyl-L-homocysteine => 4,5-dihydroxy-2,3-pentanedione + L-homocysteine  (cytoplasm)
   Genes: HMPREF9623_RS05905

9. homoserine O-succinyltransferase (HSST), EC 2.3.1.46
   L-homoserine + Succinyl-CoA => CoA + O-Succinyl-L-homoserine  (cytoplasm)
   Genes: HMPREF9623_RS06250

10. O-succinylhomoserine lyase (H2S), irreversible (SHSL2), EC 4.2.99.9
   Hydrogen sulfide + O-Succinyl-L-homoserine => H+ + L-homocysteine + Succinate  (cytoplasm)
   Genes: HMPREF9623_RS04940

11. Serine acetyltransferase (EC 2.3.1.30) (SERATi)
   Acetyl-CoA + L-serine => O-Acetyl-L-serine + CoA  (cytoplasm)
   Genes: HMPREF9623_RS04965

12. cysteine synthase (CYSS), EC 2.5.1.47
   O-Acetyl-L-serine + Hydrogen sulfide => Acetate + L-cysteine + H+  (cytoplasm)
   Genes: HMPREF9623_RS03785

13. L-Serine Ammonia-Lyase Ec:4.3.1.17 (r0060)
   L-serine => Ammonium + Pyruvate  (cytoplasm)
   Genes: HMPREF9623_RS02605 and HMPREF9623_RS02610